Clusters of the STRING functional association network
Organism: Gossypium raimondii
Each line gives the genes, then the name.

A0A0D2R240, A0A0D2S2T5, A0A0D2SIN8, A0A0D2TRK0, A0A0D2U452 -> NAD+ nucleosidase activity, and Uncharacterized protein At4g38062-like
A0A0D2M0I7, A0A0D2MBW3, A0A0D2MUI2, A0A0D2NGN8, A0A0D2NZZ0, A0A0D2P007, A0A0D2P7M1, A0A0D2PM70, A0A0D2PRN2, A0A0D2PXR7, A0A0D2QGB5, A0A0D2QMW6, A0A0D2QNF0, A0A0D2QTZ1, A0A0D2RR53, A0A0D2RZS5, A0A0D2SJL7, A0A0D2SR91, A0A0D2SUM1, A0A0D2TCR8, A0A0D2TK67, A0A0D2U6H5, A0A0D2UEZ9, A0A0D2ULJ4, A0A0D2V7X0, A0A0D2VYB4, A0A0D2W3I8 -> Mixed, incl. A1 cistron-splicing factor, AAR2, and LMBR1-like membrane protein
A0A0D2M0I7, A0A0D2MBW3, A0A0D2NGN8, A0A0D2P007, A0A0D2P7M1, A0A0D2PM70, A0A0D2PRN2, A0A0D2PXR7, A0A0D2QNF0, A0A0D2QTZ1, A0A0D2RZS5, A0A0D2SJL7, A0A0D2SUM1, A0A0D2TK67, A0A0D2U6H5, A0A0D2ULJ4, A0A0D2V7X0 -> Mixed, incl. LMBR1-like membrane protein, and Atos-like, C-terminal
A0A0D2M0I7, A0A0D2P7M1, A0A0D2QNF0, A0A0D2SJL7, A0A0D2TK67, A0A0D2V7X0 -> Mixed, incl. RBCMT, SET domain, and LMBR1-like membrane protein
A0A0D2MN97, A0A0D2R3T7, A0A0D2RFW1, A0A0D2SCV6, A0A0D2TRG7 -> U2-type catalytic step 2 spliceosome, and Isy1-like splicing family
A0A0D2MBW3, A0A0D2NGN8, A0A0D2PM70, A0A0D2PRN2, A0A0D2RZS5, A0A0D2SUM1 -> Mixed, incl. LMBR1-like membrane protein, and Shu complex
A0A0D2NZZ0, A0A0D2QMW6, A0A0D2RR53, A0A0D2TCR8, A0A0D2VYB4, A0A0D2W3I8 -> Mixed, incl. A1 cistron-splicing factor, AAR2, and CD2 antigen cytoplasmic tail-binding protein 2/Lin1
A0A0D2MAC6, A0A0D2PJX9, A0A0D2PT43, A0A0D2R565, A0A0D2RSQ5, A0A0D2S964, A0A0D2SNZ0, A0A0D2SVA3, A0A0D2T6I0, A0A0D2TBE6, A0A0D2TD98, A0A0D2TMM3, A0A0D2U0L2, A0A0D2U557, A0A0D2V628, A0A0D2VH62, A0A0D2VHJ2, A0A0D2W3L6 -> Protein CONTINUOUS VASCULAR RING 1-like, and Polyadenylate-binding protein-interacting protein 5/6/7, CUE domain
A0A0D2PJX9, A0A0D2R565, A0A0D2SNZ0, A0A0D2SVA3, A0A0D2T6I0, A0A0D2TBE6, A0A0D2TD98, A0A0D2U0L2, A0A0D2V628, A0A0D2VH62 -> Polyadenylate-binding protein-interacting protein 5/6/7, CUE domain, and Protein CONTINUOUS VASCULAR RING 1-like
A0A0D2T6I0, A0A0D2TD98, A0A0D2U0L2, A0A0D2V628, A0A0D2VH62 -> Polyadenylate-binding protein-interacting protein 5/6/7, CUE domain, and Protein CONTINUOUS VASCULAR RING 1-like
A0A0D2PT43, A0A0D2TMM3, A0A0D2U557, A0A0D2VHJ2, A0A0D2W3L6 -> Mixed, incl. Protein of unknown function (DUF502), and LysM and putative peptidoglycan-binding domain-containing protein 1-4
A0A0D2PMW1, A0A0D2QBB4, A0A0D2RB86, A0A0D2RVM1, A0A0D2S1R6, A0A0D2S3C1, A0A0D2SGF2, B456_N007600, A0A0D2SQT9, A0A0D2TFA8, A0A0D2TZX5, A0A0D2U4C2, A0A0D2UW35, A0A0D2V2Y6, A0A0D2VCI1, A0A0D2VH94, A0A0D2W7B6, A0A0D2W7T6 -> Mixed, incl. Transferase family, and Xyloglucan fucosyltransferase
A0A0D2PMW1, A0A0D2RVM1, A0A0D2S3C1, B456_N007600, A0A0D2SQT9, A0A0D2TFA8, A0A0D2TZX5, A0A0D2U4C2, A0A0D2UW35, A0A0D2V2Y6, A0A0D2VCI1, A0A0D2W7B6 -> Mixed, incl. Xyloglucan fucosyltransferase, and PMR5 N terminal Domain
B456_N007600, A0A0D2TFA8, A0A0D2UW35, A0A0D2V2Y6, A0A0D2VCI1 -> Methyltransferase, alpha-helical capping domain, and PMR5 N terminal Domain
A0A0D2PMW1, A0A0D2RVM1, A0A0D2S3C1, A0A0D2TZX5, A0A0D2W7B6 -> Mixed, incl. Xyloglucan fucosyltransferase, and Phloem protein 2
A0A0D2QBB4, A0A0D2RB86, A0A0D2S1R6, A0A0D2SGF2, A0A0D2VH94, A0A0D2W7T6 -> Lysin motif, and Transferase family
A0A0D2LY99, A0A0D2M8F7, A0A0D2MGJ6, A0A0D2N113, A0A0D2NHE3, A0A0D2NI90, A0A0D2NIC5, A0A0D2NQW5, A0A0D2NSN0, A0A0D2PCX8, A0A0D2PDI8, A0A0D2PPL7, A0A0D2Q9V5, A0A0D2QHN7, A0A0D2QKS5, A0A0D2QM71, A0A0D2QP90, A0A0D2QRI1, A0A0D2R6B9, A0A0D2RHG4, A0A0D2RV46, A0A0D2RWS3, A0A0D2S1D5, A0A0D2S3G4, A0A0D2S5E5, A0A0D2SC35, A0A0D2SCJ7, A0A0D2SF60, A0A0D2SI62, A0A0D2SJF0, A0A0D2SK97, B456_N012100, A0A0D2SMW2, A0A0D2SPU0, A0A0D2SSG4, A0A0D2SSK0, A0A0D2SY69, A0A0D2SYE1, A0A0D2T6I6, A0A0D2TBW6, A0A0D2TR58, A0A0D2TUA8, A0A0D2U8F8, A0A0D2UDJ5, A0A0D2URN7, A0A0D2UU87, A0A0D2UUN4, A0A0D2UZK1, A0A0D2V5Y5, A0A0D2VA82, A0A0D2VQK5, A0A0D2VTK6, A0A0D2W0S5, A0A0D2W0W5, A0A0D2W440, B456_N011800 -> Mostly uncharacterized, incl. QUIRKY-like, second C2 domain, and Auxin binding
A0A0D2MGJ6, A0A0D2N113, A0A0D2NSN0, A0A0D2PCX8, A0A0D2PPL7, A0A0D2Q9V5, A0A0D2QHN7, A0A0D2QP90, A0A0D2QRI1, A0A0D2R6B9, A0A0D2RHG4, A0A0D2RV46, A0A0D2RWS3, A0A0D2S1D5, A0A0D2S5E5, A0A0D2SC35, A0A0D2SCJ7, A0A0D2SF60, A0A0D2SJF0, A0A0D2SK97, A0A0D2SPU0, A0A0D2SSK0, A0A0D2SY69, A0A0D2T6I6, A0A0D2TBW6, A0A0D2TR58, A0A0D2UUN4, A0A0D2UZK1, A0A0D2V5Y5, A0A0D2VQK5, A0A0D2VTK6, A0A0D2W0S5, A0A0D2W0W5, A0A0D2W440 -> Mostly uncharacterized, incl. QUIRKY-like, second C2 domain, and TLC domain-containing protein At5g14285-like
A0A0D2NSN0, A0A0D2PPL7, A0A0D2Q9V5, A0A0D2RHG4, A0A0D2RWS3, A0A0D2S1D5, A0A0D2SC35, A0A0D2SJF0, A0A0D2SK97, A0A0D2SSK0, A0A0D2SY69, A0A0D2TR58, A0A0D2UUN4, A0A0D2V5Y5, A0A0D2W0W5, A0A0D2W440 -> Mixed, incl. TLC domain-containing protein At5g14285-like, and QUIRKY-like, second C2 domain
A0A0D2Q9V5, A0A0D2RWS3, A0A0D2S1D5, A0A0D2SK97, A0A0D2SSK0, A0A0D2SY69, A0A0D2TR58, A0A0D2UUN4, A0A0D2V5Y5, A0A0D2W0W5 -> Mixed, incl. TLC domain-containing protein At5g14285-like, and Putative pre-16S rRNA nuclease
A0A0D2Q9V5, A0A0D2SSK0, A0A0D2SY69, A0A0D2TR58, A0A0D2W0W5 -> Mixed, incl. Putative pre-16S rRNA nuclease, and TLC domain-containing protein At5g14285-like
A0A0D2PPE2, A0A0D2SBM4, A0A0D2SGG7, A0A0D2SKW2, A0A0D2VAF2, A0A0D2VFP6 -> Mixed, incl. pre-mRNA splicing factor component, and WD repeat Prp46/PLRG1-like
A0A0D2PCX8, A0A0D2QHN7, A0A0D2QP90, A0A0D2QRI1, A0A0D2R6B9, A0A0D2S5E5, A0A0D2SCJ7, A0A0D2SF60, A0A0D2SPU0, A0A0D2T6I6, A0A0D2TBW6, A0A0D2UZK1, A0A0D2VQK5, A0A0D2VTK6, A0A0D2W0S5 -> Mixed, incl. Dodecanoyl-[acyl-carrier-protein] hydrolase activity, and Domain of unknown function DUF641, plant
A0A0D2PCX8, A0A0D2QRI1, A0A0D2R6B9, A0A0D2SCJ7, A0A0D2SPU0, A0A0D2T6I6, A0A0D2TBW6, A0A0D2UZK1, A0A0D2VTK6, A0A0D2W0S5 -> Mixed, incl. Dodecanoyl-[acyl-carrier-protein] hydrolase activity, and Domain of unknown function DUF641, plant
A0A0D2PCX8, A0A0D2SPU0, A0A0D2T6I6, A0A0D2TBW6, A0A0D2W0S5 -> Mixed, incl. Domain of unknown function DUF641, plant
A0A0D2QRI1, A0A0D2R6B9, A0A0D2SCJ7, A0A0D2UZK1, A0A0D2VTK6 -> Dodecanoyl-[acyl-carrier-protein] hydrolase activity, and KIP1-like protein
A0A0D2LY99, A0A0D2M8F7, A0A0D2NHE3, A0A0D2NI90, A0A0D2NIC5, A0A0D2NQW5, A0A0D2PDI8, A0A0D2QKS5, A0A0D2QM71, A0A0D2S3G4, A0A0D2SI62, B456_N012100, A0A0D2SMW2, A0A0D2SSG4, A0A0D2SYE1, A0A0D2TUA8, A0A0D2U8F8, A0A0D2UDJ5, A0A0D2URN7, A0A0D2UU87, A0A0D2VA82, B456_N011800 -> Mostly uncharacterized, incl. WPP domain-containing protein 1/2/3, and BTB/POZ domain
A0A0D2M8F7, A0A0D2NHE3, A0A0D2NI90, A0A0D2NIC5, A0A0D2NQW5, A0A0D2PDI8, A0A0D2QKS5, A0A0D2QM71, A0A0D2S3G4, A0A0D2SI62, A0A0D2SSG4, A0A0D2TUA8, A0A0D2U8F8, A0A0D2UDJ5, A0A0D2URN7, A0A0D2VA82 -> Mixed, incl. WPP domain-containing protein 1/2/3, and BTB/POZ domain
A0A0D2M8F7, A0A0D2NHE3, A0A0D2PDI8, A0A0D2QKS5, A0A0D2QM71, A0A0D2SI62, A0A0D2SSG4, A0A0D2TUA8, A0A0D2U8F8, A0A0D2URN7, A0A0D2VA82 -> Mixed, incl. WPP domain-containing protein 1/2/3, and BTB/POZ domain
A0A0D2QKS5, A0A0D2QM71, A0A0D2SI62, A0A0D2SSG4, A0A0D2TUA8, A0A0D2VA82 -> Mixed, incl. WPP domain-containing protein 1/2/3, and BTB/POZ domain
A0A0D2M8F7, A0A0D2NHE3, A0A0D2PDI8, A0A0D2U8F8, A0A0D2URN7 -> Mixed, incl. WPP domain-containing protein 1/2/3, and BTB/POZ domain
A0A0D2MYX5, A0A0D2QNU4, A0A0D2RAP2, A0A0D2SH93, A0A0D2STU0, A0A0D2U8Q2 -> Mixed, incl. QUIRKY-like, second C2 domain, and NFD6/NOXY2-like
A0A0D2M1D9, A0A0D2MAK8, A0A0D2MF34, A0A0D2MZ55, A0A0D2N163, A0A0D2PWA0, A0A0D2Q0S7, A0A0D2QKG1, A0A0D2QLY1, A0A0D2R0N2, A0A0D2R0P0, A0A0D2R7K3, A0A0D2RAE3, A0A0D2RDN3, A0A0D2RLA7, A0A0D2RLZ0, A0A0D2RU68, A0A0D2RVS4, A0A0D2RZH6, A0A0D2S300, A0A0D2SD02, A0A0D2SEQ8, A0A0D2SM31, A0A0D2SQE3, A0A0D2SUZ3, A0A0D2TBX2, A0A0D2TC92, A0A0D2TV47, A0A0D2TYY7, A0A0D2TZD6, A0A0D2U4L8, A0A0D2U7I6, A0A0D2V0S0, A0A0D2V1B3, A0A0D2V4C9, A0A0D2V550, A0A0D2VGK6, A0A0D2W1W1 -> Mixed, incl. Protein of unknown function DUF1442, and Zinc finger, PMZ-type
A0A0D2MAK8, A0A0D2MF34, A0A0D2MZ55, A0A0D2N163, A0A0D2PWA0, A0A0D2Q0S7, A0A0D2QKG1, A0A0D2QLY1, A0A0D2R0P0, A0A0D2R7K3, A0A0D2RAE3, A0A0D2RDN3, A0A0D2RLA7, A0A0D2RLZ0, A0A0D2RU68, A0A0D2RZH6, A0A0D2S300, A0A0D2SM31, A0A0D2SQE3, A0A0D2SUZ3, A0A0D2TC92, A0A0D2TV47, A0A0D2TZD6, A0A0D2U7I6, A0A0D2V0S0, A0A0D2V4C9, A0A0D2W1W1 -> Mixed, incl. Protein of unknown function DUF1442, and IRK-interacting protein-like
A0A0D2MAK8, A0A0D2MF34, A0A0D2N163, A0A0D2PWA0, A0A0D2Q0S7, A0A0D2QKG1, A0A0D2QLY1, A0A0D2R7K3, A0A0D2RDN3, A0A0D2RLA7, A0A0D2RLZ0, A0A0D2RU68, A0A0D2RZH6, A0A0D2S300, A0A0D2SM31, A0A0D2SQE3, A0A0D2SUZ3, A0A0D2TC92, A0A0D2TV47, A0A0D2V0S0, A0A0D2V4C9, A0A0D2W1W1 -> Mixed, incl. Protein of unknown function DUF1442, and IRK-interacting protein-like
A0A0D2N163, A0A0D2PWA0, A0A0D2Q0S7, A0A0D2QKG1, A0A0D2R7K3, A0A0D2RLA7, A0A0D2RLZ0, A0A0D2RZH6, A0A0D2SM31, A0A0D2V0S0, A0A0D2V4C9, A0A0D2W1W1 -> Mixed, incl. IRK-interacting protein-like, and Protein of unknown function DUF1442
A0A0D2N163, A0A0D2PWA0, A0A0D2Q0S7, A0A0D2RZH6, A0A0D2V4C9 -> Mixed, incl. IRK-interacting protein-like, and ABI family
A0A0D2MAK8, A0A0D2MF34, A0A0D2QLY1, A0A0D2RU68, A0A0D2S300, A0A0D2SUZ3, A0A0D2TC92, A0A0D2TV47 -> Mixed, incl. WPP domain-containing protein 1/2/3, and BTB/POZ domain-containing adapter for CUL3-mediated RhoA degradation protein 1/2/3
A0A0D2M1D9, A0A0D2RVS4, A0A0D2SEQ8, A0A0D2TBX2, A0A0D2TYY7, A0A0D2V1B3, A0A0D2VGK6 -> Zinc finger, PMZ-type, and LIM-domain binding protein
A0A0D2QFU2, A0A0D2QIE7, A0A0D2R7K9, A0A0D2RAE8, A0A0D2VAM3 -> Mixed, incl. Isy1-like splicing family, and Intron-binding protein aquarius N-terminus
